Spermidine biosynthesis in Flavobacterium enshiense DK69

Class: Amine and polyamine biosynthesis. Proteins placed by automatic annotation (unreviewed entries).

Sub-pathway: spermidine from putrescine
Step 1 of 1: spermidine synthase (EC 2.5.1.16). Genes: speE (Q767_14345, A0A0A2MNE2)
  S-adenosyl 3-(methylsulfanyl)propylamine + putrescine = S-methyl-5'-thioadenosine + spermidine + H(+) [RHEA:12721]
